L-tryptophan degradation via kynurenine pathway in Phycicoccus endophyticus

Class: Amino-acid degradation. Proteins placed by automatic annotation (unreviewed entries).

Sub-pathway: L-kynurenine from L-tryptophan
Step 1 of 2: tryptophan 2,3-dioxygenase (EC 1.13.11.11). Genes: kynA (H9L10_02480, A0A7G9R2Z1)
  L-tryptophan + O2 = N-formyl-L-kynurenine [RHEA:24536]
